Cofactor and Prosthetic Group Biosynthesis in Mycobacterium doricum DSM 44339
Subsystem of EMBL GEMs Mycobacterium doricum DSM 44339, a genome-scale metabolic model of Mycobacterium doricum DSM 44339. It holds 119 reactions and 100 genes.
The model file names no subsystems; reactions are grouped by the subsystem or pathway that their identifiers have in BiGG, VMH, KEGG or MetaCyc, so a group may be only a fragment of its pathway.

1. 4-amino-4-deoxychorismate synthase (ADCS), EC 2.6.1.85
   Chorismate + L-Glutamine => 4-amino-4-deoxychorismate + L-Glutamate  (cytosol)
   Genes: WP_085192526.1 and WP_099050123.1

2. 4-aminobenzoate synthase (ADCL), EC 4.1.3.38
   4-amino-4-deoxychorismate => 4-Aminobenzoate + H+ + Pyruvate  (cytosol)
   Genes: WP_085188499.1

3. Dihydropteroate synthase (DHPS2), EC 2.5.1.15
   4-Aminobenzoate + 6-hydroxymethyl-dihydropterin pyrophosphate => Dihydropteroate + Diphosphate  (cytosol)
   Genes: WP_085188361.1 or WP_085189257.1

4. Dihydrofolate synthase (DHFS), EC 6.3.2.17
   ATP + Dihydropteroate + L-Glutamate => ADP + 7,8-Dihydrofolate + H+ + Phosphate  (cytosol)
   Genes: WP_085189796.1

5. Dihydrofolate reductase (DHFR), EC 1.5.1.3
   7,8-Dihydrofolate + H+ + NADPH <=> NADP+ + 5,6,7,8-Tetrahydrofolate  (cytosol)
   Genes: WP_085191009.1

6. 1-deoxy-D-xylulose 5-phosphate synthase (DXPS), EC 2.2.1.7
   Glyceraldehyde 3-phosphate + H+ + Pyruvate => CO2 + 1-deoxy-D-xylulose 5-phosphate  (cytosol)
   Genes: WP_085190886.1

7. 1-deoxy-D-xylulose reductoisomerase (DXPRIi), EC 1.1.1.267
   1-deoxy-D-xylulose 5-phosphate + H+ + NADPH => 2-C-methyl-D-erythritol 4-phosphate + NADP+  (cytosol)
   Genes: WP_099050229.1

8. 2-C-methyl-D-erythritol 4-phosphate cytidylyltransferase (MEPCT), EC 2.7.7.60
   2-C-methyl-D-erythritol 4-phosphate + CTP + H+ => 4-(cytidine 5'-diphospho)-2-C-methyl-D-erythritol + Diphosphate  (cytosol)
   Genes: WP_085188403.1

9. 4-(cytidine 5'-diphospho)-2-C-methyl-D-erythritol kinase (CDPMEK), EC 2.7.1.148
   4-(cytidine 5'-diphospho)-2-C-methyl-D-erythritol + ATP => 2-phospho-4-(cytidine 5'-diphospho)-2-C-methyl-D-erythritol + ADP + H+  (cytosol)
   Genes: WP_085188129.1

10. 2-C-methyl-D-erythritol 2,4-cyclodiphosphate synthase (MECDPS), EC 4.6.1.12
   2-phospho-4-(cytidine 5'-diphospho)-2-C-methyl-D-erythritol => 2-C-methyl-D-erythritol 2,4-cyclodiphosphate + CMP  (cytosol)
   Genes: WP_085188405.1

11. 2C-methyl-D-erythritol 2,4 cyclodiphosphate dehydratase (MECDPDH2)
   2-C-methyl-D-erythritol 2,4-cyclodiphosphate + NADH => 1-hydroxy-2-methyl-2-(E)-butenyl 4-diphosphate + H2O + NAD+  (cytosol)
   Genes: WP_085191104.1

12. 1-hydroxy-2-methyl-2-(E)-butenyl 4-diphosphate reductase (dmpp) (DMPPS), EC 1.17.1.2
   H+ + 1-hydroxy-2-methyl-2-(E)-butenyl 4-diphosphate + NADH => Dimethylallyl diphosphate + H2O + NAD+  (cytosol)
   Genes: WP_085187883.1 or WP_085191746.1

13. Dimethylallyltranstransferase (DMATT), EC 2.5.1.1
   Dimethylallyl diphosphate + Isopentenyl diphosphate => Geranyl diphosphate + Diphosphate  (cytosol)
   Genes: WP_085191204.1

14. Geranyltranstransferase (GRTT), EC 2.5.1.10
   Geranyl diphosphate + Isopentenyl diphosphate => Farnesyl diphosphate + Diphosphate  (cytosol)
   Genes: WP_085188673.1 or WP_085191204.1 or WP_085191720.1

15. Octaprenyl pyrophosphate synthase (OCTDPS), EC 2.5.1.90
   Farnesyl diphosphate + 5 Isopentenyl diphosphate => All-trans-Octaprenyl diphosphate + 5 Diphosphate  (cytosol)

16. 1,4-dihydroxy-2-naphthoate octaprenyltransferase (DHNAOT)
   1,4-Dihydroxy-2-naphthoate + All-trans-Octaprenyl diphosphate => 2-Demethylmenaquinone 8 + CO2 + H+ + Diphosphate  (cytosol)
   Genes: WP_085192176.1

17. Isopentenyl-diphosphate D-isomerase (IPDDI), EC 5.3.3.2
   Isopentenyl diphosphate <=> Dimethylallyl diphosphate  (cytosol)
   Genes: WP_085188886.1

18. 1-hydroxy-2-methyl-2-(E)-butenyl 4-diphosphate reductase (ipdp) (IPDPS), EC 1.17.1.2
   H+ + 1-hydroxy-2-methyl-2-(E)-butenyl 4-diphosphate + NADH => H2O + Isopentenyl diphosphate + NAD+  (cytosol)
   Genes: WP_085187883.1 or WP_085191746.1

19. Pyridoxine 5'-phosphate synthase (PDX5PS)
   1-deoxy-D-xylulose 5-phosphate + NAD+ + O-Phospho-4-hydroxy-L-threonine => CO2 + H+ + 2 H2O + NADH + Pyridoxine 5'-phosphate + Phosphate  (cytosol)

20. Pyridoxine 5'-phosphate oxidase (PDX5POi), EC 1.4.3.5
   O2 + Pyridoxine 5'-phosphate => Hydrogen peroxide + Pyridoxal 5'-phosphate  (cytosol)
   Genes: WP_085192453.1 or WP_085192599.1

21. D-alanine transaminase (ALATA_D2)
   D-Alanine + Pyridoxal 5'-phosphate => Pyridoxamine 5'-phosphate + Pyruvate  (cytosol)
   Genes: WP_085191724.1

22. Hypothetical enyme (HYPOE), EC 3.1.3.74
   H2O + Pyridoxamine 5'-phosphate => Phosphate + Pyridoxamine  (cytosol)
   Genes: WP_085189618.1

23. Pyridoxamine 5'-phosphate oxidase (PYAM5PO), EC 1.4.3.5
   H2O + O2 + Pyridoxamine 5'-phosphate => Hydrogen peroxide + Ammonium + Pyridoxal 5'-phosphate  (cytosol)
   Genes: WP_085192453.1 or WP_085192599.1

24. Alanine transaminase (ALATA_L2)
   L-Alanine + Pyridoxal 5'-phosphate => Pyridoxamine 5'-phosphate + Pyruvate  (cytosol)
   Genes: WP_085191724.1

25. Pyridoxal 5-phosphate phosphatase (PYDXPP), EC 3.1.3.74
   H2O + Pyridoxal 5'-phosphate => Phosphate + Pyridoxal  (cytosol)
   Genes: WP_085188784.1 or WP_085189618.1 or WP_085192361.1

26. Pyridoxal kinase (PYDXK), EC 2.7.1.35
   ATP + Pyridoxal => ADP + H+ + Pyridoxal 5'-phosphate  (cytosol)

27. Pyridoxine 5-phosphate phosphatase (PDXPP), EC 3.1.3.74
   H2O + Pyridoxine 5'-phosphate => Phosphate + Pyridoxine  (cytosol)
   Genes: WP_085189618.1 or WP_085192361.1

28. Thiazole phosphate synthesis (THZPSN)
   ATP + L-Cysteine + 1-deoxy-D-xylulose 5-phosphate + L-Tyrosine => 4-Methyl-5-(2-phosphoethyl)-thiazole + L-Alanine + AMP + CO2 + H+ + H2O + Diphosphate + 4-Hydroxy-benzyl alcohol  (cytosol)
   Genes: WP_085189542.1 or WP_085189545.1

29. Thiamine-phosphate diphosphorylase (TMPPP), EC 2.5.1.3
   2-Methyl-4-amino-5-hydroxymethylpyrimidine diphosphate + 4-Methyl-5-(2-phosphoethyl)-thiazole + H+ => Diphosphate + Thiamin monophosphate  (cytosol)
   Genes: WP_085189667.1

30. Thiamine-phosphate kinase (TMPK), EC 2.7.4.16
   ATP + Thiamin monophosphate => ADP + Thiamine diphosphate  (cytosol)
   Genes: WP_085188921.1

31. 2-oxoglutarate decarboxylase (OXGDC2), EC 4.1.1.71
   2-Oxoglutarate + H+ + Thiamine diphosphate => CO2 + Succinate semialdehyde-thiamin diphosphate anion  (cytosol)
   Genes: WP_085192152.1

32. 2-succinyl-6-hydroxy-2,4-cyclohexadiene 1-carboxylate synthase (SHCHCS2)
   Isochorismate + Succinate semialdehyde-thiamin diphosphate anion => 2-Succinyl-6-hydroxy-2,4-cyclohexadiene-1-carboxylate + Pyruvate + Thiamine diphosphate  (cytosol)
   Genes: WP_085192152.1

33. O-succinylbenzoate-CoA synthase (SUCBZS), EC 4.2.1.113
   2-Succinyl-6-hydroxy-2,4-cyclohexadiene-1-carboxylate => H2O + O-Succinylbenzoate  (cytosol)
   Genes: WP_085192216.1

34. O-succinylbenzoate-CoA ligase (SUCBZL), EC 6.2.1.26
   ATP + CoA + O-Succinylbenzoate => AMP + Diphosphate + O-Succinylbenzoyl-CoA  (cytosol)
   Genes: WP_099050268.1

35. Naphthoate synthase (NPHS), EC 4.1.3.36
   O-Succinylbenzoyl-CoA => CoA + 1,4-Dihydroxy-2-naphthoate  (cytosol)
   Genes: WP_085190535.1 or WP_085192155.1

36. Acidphosphatase (THMDP), EC 3.1.3.2
   2 H2O + Thiamine diphosphate => H+ + 2 Phosphate + Thiamin  (cytosol)

37. Gamma-glutamylcysteine synthetase (GLUCYS), EC 6.3.2.2
   ATP + L-Cysteine + L-Glutamate => ADP + Gamma-L-Glutamyl-L-cysteine + H+ + Phosphate  (cytosol)
   Genes: WP_085191890.1

38. Glutathione synthetase (GTHS), EC 6.3.2.3
   ATP + Gamma-L-Glutamyl-L-cysteine + Glycine => ADP + Reduced glutathione + H+ + Phosphate  (cytosol)

39. Glutathione oxidoreductase (GTHOr), EC 1.8.1.7
   Oxidized glutathione + H+ + NADPH <=> 2 Reduced glutathione + NADP+  (cytosol)
   Genes: WP_085187626.1 or WP_085191071.1

40. Glutamyl-tRNA synthetase (GLUTRS), EC 6.1.1.24
   ATP + L-Glutamate + TRNA (Glu) => AMP + L-Glutamyl-tRNA(Glu) + Diphosphate  (cytosol)
   Genes: WP_085192101.1

41. Glutamyl-tRNA reductase (GLUTRR), EC 1.2.1.70
   L-Glutamyl-tRNA(Glu) + H+ + NADPH => L-Glutamate 1-semialdehyde + NADP+ + TRNA (Glu)  (cytosol)
   Genes: WP_085192192.1

42. Glutamate-1-semialdehyde aminotransferase (G1SAT), EC 5.4.3.8
   L-Glutamate 1-semialdehyde <=> 5-Amino-4-oxopentanoate  (cytosol)
   Genes: WP_085192218.1

43. Porphobilinogen synthase (PPBNGS), EC 4.2.1.24
   2 5-Amino-4-oxopentanoate => H+ + 2 H2O + Porphobilinogen  (cytosol)
   Genes: WP_085192189.1

44. Hydroxymethylbilane synthase (HMBS), EC 4.3.1.8
   H2O + 4 Porphobilinogen => Hydroxymethylbilane + 4 Ammonium  (cytosol)
   Genes: WP_085192191.1

45. Uroporphyrinogen-III synthase (UPP3S), EC 4.2.1.75
   Hydroxymethylbilane => H2O + Uroporphyrinogen III  (cytosol)
   Genes: WP_085192190.1

46. Uroporphyrinogen methyltransferase (UPP3MT), EC 2.1.1.107
   2 S-Adenosyl-L-methionine + Uroporphyrinogen III => 2 S-Adenosyl-L-homocysteine + Dihydrosirohydrochlorin + H+  (cytosol)
   Genes: WP_085191057.1

47. Sirohydrochlorin dehydrogenase (NAD) (SHCHD2), EC 1.3.1.76
   Dihydrosirohydrochlorin + NAD+ => H+ + NADH + Sirohydrochlorin  (cytosol)
   Genes: WP_085191057.1

48. Sirohydrochlorin ferrochelatase (SHCHF), EC 4.99.1.4
   Fe2+ + Sirohydrochlorin => 3 H+ + Siroheme  (cytosol)
   Genes: WP_085191057.1

49. SHCHD3
   Dihydrosirohydrochlorin + NAD+ => H+ + NADH + Sirohydrochlorin 2  (cytosol)
   Genes: WP_085191057.1

50. Uroporphyrinogen decarboxylase (uroporphyrinogen III) (UPPDC1), EC 4.1.1.37
   4 H+ + Uroporphyrinogen III => 4 CO2 + Coproporphyrinogen III  (cytosol)
   Genes: WP_085191159.1

51. Coproporphyrinogen oxidase (O2 required) (CPPPGO), EC 1.3.3.3
   Coproporphyrinogen III + 2 H+ + O2 => 2 CO2 + 2 H2O + Protoporphyrinogen IX  (cytosol)
   Genes: WP_085189880.1

52. Protoporphyrinogen oxidase (aerobic) (PPPGO), EC 1.3.3.4
   1.5 O2 + Protoporphyrinogen IX => 3 H2O + Protoporphyrin  (cytosol)
   Genes: WP_085188639.1 or WP_085190878.1

53. Ferrochelatase (FCLT), EC 4.99.1.1
   Fe2+ + Protoporphyrin => 2 H+ + Protoheme  (cytosol)
   Genes: WP_085191558.1

54. O-Phospho-4-hydroxy-L-threonine:2-oxoglutarate aminotransferase (OHPBAT), EC 2.6.1.52
   L-Glutamate + 2-Oxo-3-hydroxy-4-phosphobutanoate <=> 2-Oxoglutarate + O-Phospho-4-hydroxy-L-threonine  (cytosol)
   Genes: WP_085192594.1

55. 4-Hydroxy-L-threonine synthase (4HTHRS), EC 4.2.3.1
   H2O + O-Phospho-4-hydroxy-L-threonine => 4-Hydroxy-L-threonine + Phosphate  (cytosol)
   Genes: WP_085188631.1

56. 4-Hydroxy-L-threonine kinase (4HTHRK), EC 2.7.1
   4-Hydroxy-L-threonine + ATP => ADP + H+ + O-Phospho-4-hydroxy-L-threonine  (cytosol)

57. Aspartate 1-decarboxylase (ASP1DC), EC 4.1.1.15
   L-Aspartate + H+ => Beta-Alanine + CO2  (cytosol)
   Genes: WP_085188581.1

58. Pantothenate synthase (PANTS), EC 6.3.2.1
   Beta-Alanine + ATP + (R)-Pantoate => AMP + H+ + (R)-Pantothenate + Diphosphate  (cytosol)
   Genes: WP_085188370.1

59. Pantothenate kinase (PNTK), EC 2.7.1.33
   ATP + (R)-Pantothenate => D-4'-Phosphopantothenate + ADP + H+  (cytosol)
   Genes: WP_085188372.1 or WP_085191790.1

60. Phosphopantothenate-cysteine ligase (PPNCL2), EC 6.3.2.5
   D-4'-Phosphopantothenate + CTP + L-Cysteine => N-((R)-4-Phosphopantothenoyl)-L-cysteine + CMP + H+ + Diphosphate  (cytosol)
   Genes: WP_085191457.1

61. Phosphopantothenoylcysteine decarboxylase (PPCDC), EC 4.1.1.36
   N-((R)-4-Phosphopantothenoyl)-L-cysteine + H+ => CO2 + Pantetheine 4'-phosphate  (cytosol)
   Genes: WP_085191457.1

62. Pantetheine-phosphate adenylyltransferase (PTPATi), EC 2.7.7.3
   ATP + H+ + Pantetheine 4'-phosphate => Dephospho-CoA + Diphosphate  (cytosol)
   Genes: WP_085189116.1

63. Dephospho-CoA kinase (DPCOAK), EC 2.7.1.24
   ATP + Dephospho-CoA => ADP + CoA + H+  (cytosol)
   Genes: WP_085187885.1

64. L-aspartate oxidase (ASPO5), EC 1.5.99
   L-Aspartate + Fumarate => H+ + Iminoaspartate + Succinate  (cytosol)
   Genes: WP_085187780.1

65. Quinolinate synthase (QULNS), EC 2.5.1.72
   Dihydroxyacetone phosphate + Iminoaspartate => 2 H2O + Phosphate + Quinolinate  (cytosol)
   Genes: WP_099050110.1

66. Nicotinate-nucleotide diphosphorylase (carboxylating) (NNDPR), EC 2.4.2.19
   2 H+ + 5-Phospho-alpha-D-ribose 1-diphosphate + Quinolinate => CO2 + Nicotinate D-ribonucleotide + Diphosphate  (cytosol)
   Genes: WP_085187783.1

67. Biotin synthase (ala-L producing) (BTS2)
   L-Cysteine + Dethiobiotin => L-Alanine + Biotin + 2 H+  (cytosol)
   Genes: WP_085187770.1

68. Biotin synthase (BTS3r), EC 2.8.1.6
   Dethiobiotin + 2 Sulfur <=> Biotin + Hydrogen sulfide  (cytosol)
   Genes: WP_085187770.1

69. Cobinamide adenyltransferase (CBIAT), EC 2.5.1.17
   ATP + Cobinamide + H+ <=> Adenosyl cobinamide + Inorganic triphosphate  (cytosol)
   Genes: WP_085191061.1

70. Cob(I)alamin adenosyltransferase (CBLAT), EC 2.5.1.17
   ATP + Cob(I)alamin + H+ <=> Adenosylcobalamin + Inorganic triphosphate  (cytosol)
   Genes: WP_085191061.1

71. Cobinamide adenyltransferase (CBIAT_DELETE)
   ATP + Cobinamide + H2O => Adenosyl cobinamide + Phosphate + Diphosphate  (cytosol)

72. Cob(I)alamin adenosyltransferase (CBLAT_DELETE), EC 2.5.1.17
   ATP + Cob(I)alamin + H2O => Adenosylcobalamin + Phosphate + Diphosphate  (cytosol)

73. 3,4-Dihydroxy-2-butanone-4-phosphate synthase (DB4PS), EC 4.1.99.12
   D-Ribulose 5-phosphate => 3,4-dihydroxy-2-butanone 4-phosphate + Formate + H+  (cytosol)
   Genes: WP_085187059.1

74. Riboflavin synthase (RBFSa), EC 2.5.1.78
   4-(1-D-Ribitylamino)-5-aminouracil + 3,4-dihydroxy-2-butanone 4-phosphate => 6,7-Dimethyl-8-(1-D-ribityl)lumazine + 2 H2O + Phosphate  (cytosol)
   Genes: WP_085191475.1 and WP_085191479.1

75. Riboflavin synthase (RBFSb), EC 2.5.1.9
   2 6,7-Dimethyl-8-(1-D-ribityl)lumazine => 4-(1-D-Ribitylamino)-5-aminouracil + Riboflavin  (cytosol)
   Genes: WP_085191475.1 and WP_085191479.1

76. Riboflavin kinase (RBFK), EC 2.7.1.26
   ATP + Riboflavin => ADP + FMN + H+  (cytosol)
   Genes: WP_099050227.1

77. FMN adenylyltransferase (FMNAT), EC 2.7.7.2
   ATP + FMN + H+ => FAD + Diphosphate  (cytosol)
   Genes: WP_099050227.1

78. FMN reductase (FMNRx), EC 1.5.1.42
   FMN + H+ + NADH => Reduced FMN + NAD+  (cytosol)
   Genes: WP_085188808.1 or WP_085191530.1 or WP_085192288.1

79. Erythrose 4-phosphate dehydrogenase (E4PD), EC 1.2.1.72
   D-Erythrose 4-phosphate + H2O + NAD+ <=> 4-Phospho-D-erythronate + 2 H+ + NADH  (cytosol)

80. Erythronate 4-phosphate (4per) dehydrogenase (PERD), EC 1.1.1.290
   4-Phospho-D-erythronate + NAD+ <=> H+ + NADH + 2-Oxo-3-hydroxy-4-phosphobutanoate  (cytosol)

81. GTP cyclohydrolase I (GTPCI), EC 3.5.4.16
   GTP + H2O => 2-Amino-4-hydroxy-6-(erythro-1,2,3-trihydroxypropyl)dihydropteridine triphosphate + Formate + H+  (cytosol)
   Genes: WP_085188577.1

82. Dihydroneopterin triphosphate pyrophosphatase (DNTPPA), EC 3.6.1.67
   2-Amino-4-hydroxy-6-(erythro-1,2,3-trihydroxypropyl)dihydropteridine triphosphate + H2O => Dihydroneopterin monophosphate + H+ + Diphosphate  (cytosol)
   Genes: WP_064872613.1 or WP_085191607.1 or WP_085192502.1

83. Dihydroneopterin monophosphate dephosphorylase (DNMPPA), EC 3.6.1.-
   Dihydroneopterin monophosphate + H2O => Dihydroneopterin + Phosphate  (cytosol)
   Genes: WP_064872613.1 or WP_085191221.1 or WP_085191607.1

84. Dihydroneopterin aldolase reversible (DHNPA2r), EC 4.1.2.25
   Dihydroneopterin <=> 6-hydroxymethyl dihydropterin + Glycolaldehyde  (cytosol)
   Genes: WP_085188363.1

85. 6-hydroxymethyl-dihydropterin pyrophosphokinase (HPPK2), EC 2.7.6.3
   6-hydroxymethyl dihydropterin + ATP => 6-hydroxymethyl-dihydropterin pyrophosphate + AMP + H+  (cytosol)

86. GTP cyclohydrolase II (25drapp) (GTPCII2), EC 3.5.4.25
   GTP + 3 H2O => 2,5-Diamino-6-(ribosylamino)-4-(3H)-pyrimidinone 5'-phosphate + Formate + 2 H+ + Diphosphate  (cytosol)

87. Diaminohydroxyphosphoribosylaminopryrimidine deaminase (25drapp) (DHPPDA2), EC 3.5.4.26
   2,5-Diamino-6-(ribosylamino)-4-(3H)-pyrimidinone 5'-phosphate + H+ + H2O => 5-Amino-6-(5'-phosphoribosylamino)uracil + Ammonium  (cytosol)
   Genes: WP_085191469.1

88. 5-amino-6-(5-phosphoribosylamino)uracil reductase (APRAUR), EC 1.1.1.193
   5-Amino-6-(5'-phosphoribosylamino)uracil + H+ + NADPH => 5-Amino-6-(5'-phosphoribitylamino)uracil + NADP+  (cytosol)
   Genes: WP_085189716.1

89. Pyrimidine phosphatase (PMDPHT), EC 3.1.3.-
   5-Amino-6-(5'-phosphoribitylamino)uracil + H2O => 4-(1-D-Ribitylamino)-5-aminouracil + Phosphate  (cytosol)

90. GTP diphosphokinase (GTPDPK), EC 2.7.6.5
   ATP + GTP => AMP + Guanosine 3'-diphosphate 5'-triphosphate + H+  (cytosol)
   Genes: WP_085190812.1

91. Guanosine 3'-diphosphate 5'-triphosphate 3'-diphosphatase (GDPTPDP), EC 3.1.7.2
   Guanosine 3'-diphosphate 5'-triphosphate + H2O => GTP + Diphosphate  (cytosol)
   Genes: WP_085188147.1

92. Guanosine-5'-triphosphate,3'-diphosphate diphosphatase (GTPDPDP), EC 3.6.1.40
   Guanosine 3'-diphosphate 5'-triphosphate + H2O => H+ + Phosphate + Guanosine 3',5'-bis(diphosphate)  (cytosol)
   Genes: WP_085190008.1

93. Guanosine-3',5'-bis(diphosphate) 3'-diphosphatase (PPGPPDP), EC 3.1.7.2
   H2O + Guanosine 3',5'-bis(diphosphate) => GDP + Diphosphate  (cytosol)
   Genes: WP_085188147.1

94. Hydroxyethylthiazole kinase (HETZK), EC 2.7.1.50
   4-Methyl-5-(2-hydroxyethyl)-thiazole + ATP => 4-Methyl-5-(2-phosphoethyl)-thiazole + ADP + H+  (cytosol)

95. Hydroxymethylpyrimidine kinase (ATP) (HMPK1), EC 2.7.1.49
   4-Amino-5-hydroxymethyl-2-methylpyrimidine + ATP => 4-Amino-2-methyl-5-phosphomethylpyrimidine + ADP + H+  (cytosol)
   Genes: WP_099050179.1

96. Phosphomethylpyrimidine kinase (PMPK), EC 2.7.4.7
   4-Amino-2-methyl-5-phosphomethylpyrimidine + ATP => 2-Methyl-4-amino-5-hydroxymethylpyrimidine diphosphate + ADP  (cytosol)
   Genes: WP_099050179.1

97. Isochorismate synthase (ICHORS), EC 5.4.4.2
   Chorismate <=> Isochorismate  (cytosol)
   Genes: WP_085190077.1

98. Isochorismatase (ICHORT), EC 3.3.2.1
   H2O + Isochorismate => 2,3-Dihydro-2,3-dihydroxybenzoate + Pyruvate  (cytosol)

99. 2,3-dihydro-2,3-dihydroxybenzoate dehydrogenase (DHBD), EC 1.3.1.28
   2,3-Dihydro-2,3-dihydroxybenzoate + NAD+ <=> 2,3-Dihydroxybenzoate + H+ + NADH  (cytosol)

100. 2,3-dihydroxybenzoate adenylate synthase (DHBS), EC 2.7.7.58
   2,3-Dihydroxybenzoate + ATP + H+ => (2,3-Dihydroxybenzoyl)adenylate + Diphosphate  (cytosol)

101. Enterochelin synthase (ENTCS)
   3 (2,3-Dihydroxybenzoyl)adenylate + 3 L-seryl-AMP => 6 AMP + Enterochelin + 9 H+  (cytosol)
   Genes: WP_085190074.1 or WP_085191030.1

102. Lipoyl(octanoyl) transferase (LIPOCT)
   H+ + Octanoyl-ACP (n-C8:0ACP) => Acyl carrier protein + Octanoate (protein bound)  (cytosol)

103. Lipoate synthase (LIPOS)
   [4Fe-4S] iron-sulfur cluster + 2 S-Adenosyl-L-methionine + H+ + NAD+ + Octanoate (protein bound) => [2Fe-2S] iron-sulfur cluster + 2 5'-Deoxyadenosine + 2 Fe2+ + Lipoate (protein bound) + 2 L-Methionine + NADH  (cytosol)
   Genes: WP_085191277.1

104. Biotin synthase (BTS5)
   [2Fe-2S] iron-sulfur cluster + S-Adenosyl-L-methionine + Dethiobiotin => [2Fe-1S] desulfurated iron-sulfur cluster + Biotin + 5'-Deoxyadenosine + H+ + L-Methionine  (cytosol)

105. ISC [2Fe-2S] regeneration (I2FE2SR)
   [2Fe-1S] desulfurated iron-sulfur cluster + IscS with bound sulfur + IscU scaffold protein => 4 H+ + IscS sulfur acceptor protein + IscU with bound [2Fe-2S] cluster  (cytosol)
   Genes: WP_085188991.1 and WP_085191526.1

106. ISC Cysteine desulfuration (ICYSDS)
   L-Cysteine + IscS sulfur acceptor protein => L-Alanine + IscS with bound sulfur  (cytosol)
   Genes: WP_085188991.1

107. ISC [2Fe-2S] Synthesis II (I2FE2SS2)
   FADH2 + 2 Fe2+ + 2 IscS with bound sulfur + IscU with bound [2Fe-2S] cluster => FAD + 6 H+ + 2 IscS sulfur acceptor protein + IscU with two bound [2Fe-2S] clusters  (cytosol)
   Genes: WP_085188991.1 and WP_085191526.1

108. ISC [4Fe-4S] Reduction (I4FE4SR)
   FADH2 + 2 H+ + IscU with two bound [2Fe-2S] clusters => FAD + IscU with bound [4Fe-4S] cluster  (cytosol)
   Genes: WP_085191526.1 or (WP_085188991.1 and WP_085191526.1)

109. ISC [4Fe-4S] Transfer (I4FE4ST)
   4 H+ + IscU with bound [4Fe-4S] cluster => [4Fe-4S] iron-sulfur cluster + IscU scaffold protein  (cytosol)
   Genes: (WP_011560685.1 and WP_085191526.1) or (WP_085188991.1 and WP_085191526.1)

110. ISC [2Fe-2S] Transfer (I2FE2ST)
   4 H+ + IscU with bound [2Fe-2S] cluster => [2Fe-2S] iron-sulfur cluster + IscU scaffold protein  (cytosol)
   Genes: (WP_011560685.1 and WP_085191526.1) or (WP_085188991.1 and WP_085191526.1)

111. 5'-deoxyadenosine nuclosidase (5DOAN)
   5'-Deoxyadenosine + H2O => 5'-deoxyribose + Adenine  (cytosol)

112. 3-methyl-2-oxobutanoate hydroxymethyltransferase (MOHMT), EC 2.1.2.11
   3-Methyl-2-oxobutanoate + H2O + 5,10-Methylenetetrahydrofolate => 2-Dehydropantoate + 5,6,7,8-Tetrahydrofolate  (cytosol)
   Genes: WP_085191297.1

113. 2-dehydropantoate 2-reductase (DPR), EC 1.1.1.169
   2-Dehydropantoate + H+ + NADPH => NADP+ + (R)-Pantoate  (cytosol)
   Genes: WP_085191141.1

114. NAD diphosphatase (NADDP), EC 3.6.1.9
   H2O + NAD+ => AMP + 2 H+ + NMN  (cytosol)
   Genes: WP_085188984.1 or WP_085190049.1

115. NMN nucleosidase (NMNN), EC 3.2.2.14
   H2O + NMN => H+ + Nicotinamide + Alpha-D-Ribose 5-phosphate  (cytosol)

116. Nicotinamidase (NNAM), EC 3.5.1.19
   H2O + Nicotinamide => Nicotinate + Ammonium  (cytosol)
   Genes: WP_085188193.1 or WP_085189816.1 or WP_085192889.1

117. NAD kinase (NADK), EC 2.7.1.23
   ATP + NAD+ => ADP + H+ + NADP+  (cytosol)
   Genes: WP_085192793.1

118. Ribosylnicotinamide kinase (RNMK), EC 2.7.1.22
   ATP + N Ribosylnicotinamide C11H15N2O5 => ADP + H+ + NMN  (cytosol)
   Genes: WP_085188911.1

119. (L-seryl)adenylate synthase (SERASr)
   ATP + H+ + L-Serine <=> Diphosphate + L-seryl-AMP  (cytosol)
   Genes: WP_085188342.1